L-lysine biosynthesis via DAP pathway in Paracidovorax konjaci

Class: Amino-acid biosynthesis. Proteins placed by automatic annotation (unreviewed entries).

Sub-pathway: (S)-tetrahydrodipicolinate from L-aspartate
Step 1 of 4: aspartate kinase (EC 2.7.2.4). Genes: SAMN04489710_103261 (A0A1I1TKI0)
  L-aspartate + ATP = 4-phospho-L-aspartate + ADP [RHEA:23776]
Step 2 of 4: aspartate-semialdehyde dehydrogenase (EC 1.2.1.11). Genes: asd (SAMN04489710_101293, A0A1I1RVL7)
  L-aspartate 4-semialdehyde + phosphate + NADP(+) = 4-phospho-L-aspartate + NADPH + H(+) [RHEA:24284]
Step 3 of 4: 4-hydroxy-tetrahydrodipicolinate synthase (EC 4.3.3.7). Genes: dapA (SAMN04489710_101318, A0A1I1RRR6), dapA (SAMN04489710_101422, A0A1I1RVQ0)
  L-aspartate 4-semialdehyde + pyruvate = (2S,4S)-4-hydroxy-2,3,4,5-tetrahydrodipicolinate + H2O + H(+) [RHEA:34171]
Step 4 of 4: 4-hydroxy-tetrahydrodipicolinate reductase (EC 1.17.1.8). Genes: dapB (SAMN04489710_10814, A0A1I1W0B3)
  (S)-2,3,4,5-tetrahydrodipicolinate + NADP(+) + H2O = (2S,4S)-4-hydroxy-2,3,4,5-tetrahydrodipicolinate + NADPH + H(+) [RHEA:35331]
  (S)-2,3,4,5-tetrahydrodipicolinate + NAD(+) + H2O = (2S,4S)-4-hydroxy-2,3,4,5-tetrahydrodipicolinate + NADH + H(+) [RHEA:35323]

Sub-pathway: LL-2,6-diaminopimelate from (S)-tetrahydrodipicolinate (succinylase route)
Step 1 of 3: 2,3,4,5-tetrahydropyridine-2,6-dicarboxylate N-succinyltransferase (EC 2.3.1.117). Genes: dapD (SAMN04489710_109134, A0A1I1WGL1)
  (S)-2,3,4,5-tetrahydrodipicolinate + succinyl-CoA + H2O = (S)-2-succinylamino-6-oxoheptanedioate + CoA [RHEA:17325]
Step 3 of 3: succinyl-diaminopimelate desuccinylase (EC 3.5.1.18). Genes: SAMN04489710_101177 (A0A1I1RJ88), dapE (SAMN04489710_109136, A0A1I1WGP1)
  N-succinyl-(2S,6S)-2,6-diaminopimelate + H2O = (2S,6S)-2,6-diaminopimelate + succinate [RHEA:22608]

Sub-pathway: DL-2,6-diaminopimelate from LL-2,6-diaminopimelate
Step 1 of 1: diaminopimelate epimerase (EC 5.1.1.7). Genes: dapF (SAMN04489710_107153, A0A1I1VTQ2)
  (2S,6S)-2,6-diaminopimelate = meso-2,6-diaminopimelate [RHEA:15393]

Sub-pathway: L-lysine from DL-2,6-diaminopimelate
Step 1 of 1: diaminopimelate decarboxylase (EC 4.1.1.20). Genes: lysA (SAMN04489710_10165, A0A1I1RET4)
  meso-2,6-diaminopimelate + H(+) = L-lysine + CO2 [RHEA:15101]
